Phosphatidylethanolamine biosynthesis in Photobacterium sanctipauli

Class: Phospholipid metabolism. Proteins placed by automatic annotation (unreviewed entries).

Sub-pathway: phosphatidylethanolamine from CDP-diacylglycerol
Step 2 of 2: phosphatidylserine decarboxylase (EC 4.1.1.65). Genes: psd (C9I98_23685, A0A2T3NDA8)
  a 1,2-diacyl-sn-glycero-3-phospho-L-serine + H(+) = a 1,2-diacyl-sn-glycero-3-phosphoethanolamine + CO2 [RHEA:20828]
